Histidine metabolism in Arabidopsis thaliana
Subsystem of Path2Models BMID000000140799, a genome-scale metabolic model of Arabidopsis thaliana. It holds 12 reactions and 19 genes.
The model assigns no subsystems; reactions are grouped by the KEGG pathway of their KEGG reaction, so a group may be only a fragment of its pathway. Arrows are two-way because the pipeline did not curate directions.

1. 1-(5-phospho-D-ribosyl)-ATP:diphosphate phospho-alpha-D-ribosyl-transferase (MNXR55088_i), EC 2.4.2.17
   ATP + 5-phosphoribosyl diphosphate <-> diphosphate(3-) + 1-(5-phospho-D-ribosyl)-ATP  (intracellular)
   Genes: ATP-PRT2 or ATP-PRT1

2. Phosphoribosyl-ATP pyrophosphohydrolase (MNXR4426_i), EC 3.6.1.31
   H(+) + diphosphate(3-) + 1-(5-phosphoribosyl)-5'-AMP <-> 1-(5-phospho-D-ribosyl)-ATP + H2O  (intracellular)
   Genes: AT-IE

3. 5-Amino-2-oxopentanoate:2-oxoglutarate aminotransferase (MNXR31722_i), EC 2.6.1.9
   3-(imidazol-4-yl)-2-oxopropyl phosphate(2-) + L-glutamate <-> L-histidinol phosphate(1-) + 2-oxoglutarate  (intracellular)
   Genes: HISN6B or HPA1

4. D-erythro-1-(Imidazol-4-yl)glycerol 3-phosphate hydro-lyase (MNXR3090_i), EC 4.2.1.19
   3-(imidazol-4-yl)-2-oxopropyl phosphate(2-) + H2O <-> D-erythro-1-(imidazol-4-yl)glycerol 3-phosphate(2-)  (intracellular)
   Genes: IGPD or HISN5B

5. R04558 (MNXR31741_i), EC 2.4.2.-, 4.1.3.-
   H(+) + D-erythro-1-(imidazol-4-yl)glycerol 3-phosphate(2-) + 5-amino-1-(5-phospho-D-ribosyl)imidazole-4-carboxamide(2-) + L-glutamate <-> 5-[(5-phospho-1-deoxy-D-ribulos-1-ylimino)methylamino]-1-(5-phospho-D-ribosyl)imidazole-4-carboxamide + L-glutamine zwitterion  (intracellular)
   Genes: AT-HF

6. N-(5'-Phospho-D-ribosylformimino)-5-amino-1- (5''-phospho-D-ribosyl)-4-imidazolecarboxamide ketol-isomerase (MNXR4439_i), EC 5.3.1.16
   1-(5-phospho-D-ribosyl)-5-[(5-phospho-D-ribosylamino)methylideneamino]imidazole-4-carboxamide(4-) <-> 5-[(5-phospho-1-deoxy-D-ribulos-1-ylimino)methylamino]-1-(5-phospho-D-ribosyl)imidazole-4-carboxamide  (intracellular)
   Genes: APG10

7. 1-(5-phospho-D-ribosyl)-AMP 1,6-hydrolase (MNXR4424_i), EC 3.5.4.19
   1-(5-phospho-D-ribosyl)-5-[(5-phospho-D-ribosylamino)methylideneamino]imidazole-4-carboxamide(4-) <-> 1-(5-phosphoribosyl)-5'-AMP + H2O  (intracellular)
   Genes: AT-IE

8. S-adenosyl-L-methionine:L-histidine N-methyltransferase (MNXR790_i), EC 2.1.1.-
   H(+) + S-adenosyl-L-homocysteine + N(pros)-methyl-L-histidine <-> L-histidine zwitterion + S-adenosyl-L-methionine  (intracellular)
   Genes: AT3G21300 or AT3G27180

9. L-histidine carboxy-lyase (histamine-forming) (MNXR2964_i), EC 4.1.1.22, 4.1.1.28
   H(+) + L-histidine zwitterion <-> CO(2) + histaminium  (intracellular)
   Genes: EMB1075

10. L-histidinal:NAD+ oxidoreductase (MNXR59227_i), EC 1.1.1.23
   H2O + L-histidinal + NAD(+) <-> 2 H(+) + NADH(2-) + L-histidine zwitterion  (intracellular)
   Genes: HDH

11. Imidazole acetaldehyde:NAD+ oxidoreductase (MNXR3098_i), EC 1.2.1.3
   2 H(+) + NADH(2-) + imidazole-4-acetate <-> imidazole-4-acetaldehyde + H2O + NAD(+)  (intracellular)
   Genes: ALDH2B7 or ALDH3H1 or ALDH7B4 or ALDH2B4 or ALDH3I1 or ALDH3F1

12. L-Histidinol:NAD+ oxidoreductase (MNXR58251_i), EC 1.1.1.23
   H(+) + NADH(2-) + L-histidinal <-> L-histidinol(1+) + NAD(+)  (intracellular)
   Genes: HDH

Genes: EMB1075, ALDH2B7, ALDH3H1, ALDH7B4, ALDH2B4, ALDH3I1, ALDH3F1, ATP-PRT2, ATP-PRT1, HDH, HISN6B, HPA1, IGPD, HISN5B, APG10, AT-IE, AT-HF, AT3G21300, AT3G27180